L-homocysteine biosynthesis in Methylobacterium terricola

Class: Amino-acid biosynthesis. Proteins placed by automatic annotation (unreviewed entries).

Sub-pathway: L-homocysteine from S-adenosyl-L-homocysteine
Step 1 of 1: adenosylhomocysteinase (EC 3.13.2.1). Genes: ahcY (FF100_02305, A0A5C4LQP2)
  S-adenosyl-L-homocysteine + H2O = L-homocysteine + adenosine [RHEA:21708]
